Organism: Oryza brachyantha
Source: MapMan bin assignment (PLAZA 5.0)

Subgroup 1 (4):
LOC102712619 LOC102720360 OB03G14610 OB12G24910

Subgroup 2 (5):
- LOC102718928 (protein NETWORKED 2A)
- LOC102709695 (protein NETWORKED 2D-like)
- LOC102708400 (protein NETWORKED 2A-like)
- OB07G32970
- LOC102717711 (protein NETWORKED 2A-like)

Subgroup 3 (1):
- LOC102699797 (protein NETWORKED 3A-like)

Subgroup 4 (3):
- OB05G14380
- LOC102704650 (protein NETWORKED 4B-like)
- LOC102704369 (protein NETWORKED 4B-like)

MapMan bin: Cytoskeleton organisation > microfilament network > actin-membrane compartment interaction > NET-type actin-membrane nexus protein families
Identifier: 20.2.5.1
Parent bin: Cytoskeleton organisation > microfilament network > actin-membrane compartment interaction
Child terms with annotated genes: Cytoskeleton organisation > microfilament network > actin-membrane compartment interaction > NET-type actin-membrane nexus protein families > actin-binding protein (NET1) (4); Cytoskeleton organisation > microfilament network > actin-membrane compartment interaction > NET-type actin-membrane nexus protein families > actin-binding protein (NET2) (5); Cytoskeleton organisation > microfilament network > actin-membrane compartment interaction > NET-type actin-membrane nexus protein families > actin-binding protein (NET3) (1); Cytoskeleton organisation > microfilament network > actin-membrane compartment interaction > NET-type actin-membrane nexus protein families > actin-binding protein (NET4) (3)
